Lipoprotein biosynthesis (diacylglyceryl transfer) in Lactiplantibacillus garii

Class: Protein modification. Proteins placed by automatic annotation (unreviewed entries).

Member: phosphatidylglycerol--prolipoprotein diacylglyceryl transferase (EC 2.5.1.145). Genes: lgt (D1831_00150, A0A3R8LM48)
  L-cysteinyl-[prolipoprotein] + a 1,2-diacyl-sn-glycero-3-phospho-(1'-sn-glycerol) = an S-1,2-diacyl-sn-glyceryl-L-cysteinyl-[prolipoprotein] + sn-glycerol 1-phosphate + H(+) [RHEA:56712]
